AGORA2 Lachnospiraceae nov ERR2221369: Valine, leucine, and isoleucine metabolism
Organism: Lachnospiraceae nov ERR2221369
19 reactions and 9 genes.
Reactions are grouped by the subsystem they have in other AGORA2 strains.

reaction | equation | compartment | EC | gene rule | PMID
(R)-2,3-Dihydroxy-3-methylpentanoate:NADP+ oxidoreductase | (R)-2,3-Dihydroxy-3-methylpentanoate + NADP+ <=> (R)-3-Hydroxy-3-methyl-2-oxopentanoate + H+ + NADPH | cytoplasm | 1.1.1.86 | ERR2221369.contigs.RAST.CDS.1275 | -
(S)-2-Aceto-2-hydroxybutanoate isomerase | (S)-2-Aceto-2-hydroxybutanoate <=> (R)-3-Hydroxy-3-methyl-2-oxopentanoate | cytoplasm | 1.1.1.86, 5.4.99.3 | ERR2221369.contigs.RAST.CDS.1275 | -
dihydroxy-acid dehydratase (2,3-dihydroxy-3-methylbutanoate) | (R)-2,3-Dihydroxy-3-methylbutanoate => 3-methyl-2-oxobutanoate + H2O | cytoplasm | 4.2.1.9 | ERR2221369.contigs.RAST.CDS.2348 | -
3-methyl-2-oxobutanoate synthase | 3-Carboxy-3-hydroxy-4-methylpentanoate + CoA + H+ <=> 3-methyl-2-oxobutanoate + Acetyl-CoA + H2O | cytoplasm | 2.3.3.13, 4.1.3.12 | ERR2221369.contigs.RAST.CDS.2300 | -
Valine Transaminase | 2-Oxoglutarate + L-valine <=> 3-methyl-2-oxobutanoate + L-glutamate | cytoplasm | 2.6.1.42, 2.6.1.6 | ERR2221369.contigs.RAST.CDS.1270 | -
Isoleucine Transaminase | 2-Oxoglutarate + L-isoleucine <=> 3-methyl-2-oxopentanoate + L-glutamate | cytoplasm | 2.6.1.42 | ERR2221369.contigs.RAST.CDS.1270 | -
2-oxoisovalerate dehydrogenase (acylating; 3-methyl-2-oxopentanoate) | 3-methyl-2-oxopentanoate + CoA + NAD+ => 2-methylbutanoyl-CoA(4-) + CO2 + NADH | cytoplasm | 1.2.1.25 | - | -
Leucine Transaminase | 2-Oxoglutarate + L-leucine <=> 4-methyl-2-oxopentanoate + L-glutamate | cytoplasm | 2.6.1.42, 2.6.1.6, 2.6.1.67 | ERR2221369.contigs.RAST.CDS.1270 | -
2-oxoisovalerate dehydrogenase (acylating; 4-methyl-2-oxopentaoate) | 4-methyl-2-oxopentanoate + CoA + NAD+ <=> CO2 + Isovaleryl-CoA + NADH | cytoplasm | 1.2.1.25 | - | -
Dihydroxy-acid dehydratase (2,3-dihydroxy-3-methylpentanoate) | (R)-2,3-Dihydroxy-3-methylpentanoate => 3-methyl-2-oxopentanoate + H2O | cytoplasm | 4.2.1.9 | ERR2221369.contigs.RAST.CDS.2348 | -
3-isopropylmalate dehydrogenase (EC 1.1.1.85) | 3-Carboxy-2-hydroxy-4-methylpentanoate + NAD+ <=> 3-Carboxy-4-methyl-2-oxopentanoate + H+ + NADH | cytoplasm | 1.1.1.85 | ERR2221369.contigs.RAST.CDS.2349 | -
3-isopropylmalate dehydratase | 3-Carboxy-2-hydroxy-4-methylpentanoate <=> 2-Isopropylmaleate + H2O | cytoplasm | 4.2.1.33 | ERR2221369.contigs.RAST.CDS.2395 or ERR2221369.contigs.RAST.CDS.2394 or (ERR2221369.contigs.RAST.CDS.2394 and ERR2221369.contigs.RAST.CDS.2395) | -
2-isopropylmalate hydratase | 2-Isopropylmaleate + H2O <=> 3-Carboxy-3-hydroxy-4-methylpentanoate | cytoplasm | 4.2.1.33 | ERR2221369.contigs.RAST.CDS.2395 or ERR2221369.contigs.RAST.CDS.2394 or (ERR2221369.contigs.RAST.CDS.2395 and ERR2221369.contigs.RAST.CDS.2394) | -
ketol-acid reductoisomerase (2,3-dihydroxy-3-methylbutanoate) | (R)-2,3-Dihydroxy-3-methylbutanoate + NADP+ <=> (S)-2-Acetolactate + H+ + NADPH | cytoplasm | 1.1.1.86 | ERR2221369.contigs.RAST.CDS.1275 | -
2-Acetolactate pyruvate-lyase (carboxylating) | (S)-2-Acetolactate + Thiamine diphosphate <=> Hydroxy ethyl Thiamin diphosphate + Pyruvate | cytoplasm | 2.2.1.6 | ERR2221369.contigs.RAST.CDS.1274 and ERR2221369.contigs.RAST.CDS.2347 | -
(S)-2-Aceto-2-hydroxybutanoate pyruvate-lyase (carboxylating) | 2-Oxobutanoate + Hydroxy ethyl Thiamin diphosphate <=> (S)-2-Aceto-2-hydroxybutanoate + Thiamine diphosphate | cytoplasm | 2.2.1.6 | ERR2221369.contigs.RAST.CDS.1274 and ERR2221369.contigs.RAST.CDS.2347 | -
pyruvatethiamin diphosphate acetaldehydetransferase | H+ + Pyruvate + Thiamine diphosphate => CO2 + Hydroxy ethyl Thiamin diphosphate | cytoplasm | 2.2.1.6 | ERR2221369.contigs.RAST.CDS.1274 and ERR2221369.contigs.RAST.CDS.2347 | -
(S)-2-Acetolactate isomerase | (S)-2-Acetolactate <=> 2-Oxo-3-hydroxyisovalerate | cytoplasm | 5.4.99.3, 1.1.1.86 | ERR2221369.contigs.RAST.CDS.1275 | -
ketol-acid reductoisomerase (2,3-dihydroxy-3-methylbutanoate) | (R)-2,3-Dihydroxy-3-methylbutanoate + NADP+ <=> 2-Oxo-3-hydroxyisovalerate + H+ + NADPH | cytoplasm | 1.1.1.86 | ERR2221369.contigs.RAST.CDS.1275 | -

Genes: ERR2221369.contigs.RAST.CDS.1275, ERR2221369.contigs.RAST.CDS.2300, ERR2221369.contigs.RAST.CDS.1274, ERR2221369.contigs.RAST.CDS.2347, ERR2221369.contigs.RAST.CDS.2348, ERR2221369.contigs.RAST.CDS.1270, ERR2221369.contigs.RAST.CDS.2349, ERR2221369.contigs.RAST.CDS.2395, ERR2221369.contigs.RAST.CDS.2394